Organism: Monascus purpureus. Proteins placed by automatic annotation (unreviewed entries).

Member: trichodiene synthase (EC 4.2.3.6). Genes: MPDQ_004808 (A0A507QGW1)
  (2E,6E)-farnesyl diphosphate = trichodiene + diphosphate [RHEA:12052]

Pathway: trichothecene biosynthesis (sesquiterpene biosynthesis) in Monascus purpureus.
